RNA processing > organelle machinery > pre-mRNA splicing > plastidial RNA splicing > group-II intron splicing
Phyllostachys edulis, MapMan bin assignment (PLAZA 5.0)

Identifier: 16.11.4.1.1
Parent bin: RNA processing > organelle machinery > pre-mRNA splicing > plastidial RNA splicing
Child terms with annotated genes: RNA processing > organelle machinery > pre-mRNA splicing > plastidial RNA splicing > group-II intron splicing > cPTH splicing factor (2); RNA processing > organelle machinery > pre-mRNA splicing > plastidial RNA splicing > group-II intron splicing > splicing factor (WSL4) (1); RNA processing > organelle machinery > pre-mRNA splicing > plastidial RNA splicing > group-II intron splicing > splicing factor (PBF2) (1); RNA processing > organelle machinery > pre-mRNA splicing > plastidial RNA splicing > group-II intron splicing > ribonuclease (RNC1) (2); RNA processing > organelle machinery > pre-mRNA splicing > plastidial RNA splicing > group-II intron splicing > RNA helicase (ISE2) (2); RNA processing > organelle machinery > pre-mRNA splicing > plastidial RNA splicing > group-II intron splicing > basal splicing factor (WTF1) (2); RNA processing > organelle machinery > pre-mRNA splicing > plastidial RNA splicing > group-II intron splicing > basal splicing factor (RH3) (2); RNA processing > organelle machinery > pre-mRNA splicing > plastidial RNA splicing > group-II intron splicing > splicing factor (THA8) (1); RNA processing > organelle machinery > pre-mRNA splicing > plastidial RNA splicing > group-II intron splicing > splicing factor (CRS1) (1); RNA processing > organelle machinery > pre-mRNA splicing > plastidial RNA splicing > group-II intron splicing > CRS2-CAF splicing factor complexes (3)

RNA processing > organelle machinery > pre-mRNA splicing > plastidial RNA splicing > group-II intron splicing > cPTH splicing factor (2):
- PH02Gene21089
- PH02Gene42245

RNA processing > organelle machinery > pre-mRNA splicing > plastidial RNA splicing > group-II intron splicing > splicing factor (WSL4) (1):
PH02Gene09392

RNA processing > organelle machinery > pre-mRNA splicing > plastidial RNA splicing > group-II intron splicing > splicing factor (PBF2) (1):
- PH02Gene07074

RNA processing > organelle machinery > pre-mRNA splicing > plastidial RNA splicing > group-II intron splicing > ribonuclease (RNC1) (2):
- PH02Gene04513
- PH02Gene37913

RNA processing > organelle machinery > pre-mRNA splicing > plastidial RNA splicing > group-II intron splicing > RNA helicase (ISE2) (2):
PH02Gene01091, PH02Gene04872

RNA processing > organelle machinery > pre-mRNA splicing > plastidial RNA splicing > group-II intron splicing > basal splicing factor (WTF1) (2):
- PH02Gene22235
- PH02Gene04208

RNA processing > organelle machinery > pre-mRNA splicing > plastidial RNA splicing > group-II intron splicing > basal splicing factor (RH3) (2):
- PH02Gene06027
- PH02Gene33179

RNA processing > organelle machinery > pre-mRNA splicing > plastidial RNA splicing > group-II intron splicing > splicing factor (THA8) (1):
- PH02Gene45129

RNA processing > organelle machinery > pre-mRNA splicing > plastidial RNA splicing > group-II intron splicing > splicing factor (CRS1) (1):
PH02Gene45843

RNA processing > organelle machinery > pre-mRNA splicing > plastidial RNA splicing > group-II intron splicing > CRS2-CAF splicing factor complexes (3):
PH02Gene04145 PH02Gene19597 PH02Gene48373
